A KEGG organism pathway
Organism: Loxodonta africana (African savanna elephant) (Eukaryotes > Animals > Mammals > Proboscidea)
The steps and any description are KEGG's general ones. This genome's genes are matched to them by orthology.

## Interactions and regulation (reference wiring, genes placed by orthology)
  SPDYC group (SPDYC, SPDYA, 100662224 [SPDY], 100667931 [SPDY]) activates CDK1 and CDK2.
  Progesterone activates PGR.
  PGR activates PIK3CA group (PIK3CA, PIK3CB, PIK3CD, PIK3R1, PIK3R2, PIK3R3) and MAPK9 group (MAPK9, MAPK10, MAPK8, MAPK13, MAPK12, MAPK14).
  GNAI1/GNAI3/GNAI2 inhibits ADCY1 group (ADCY1, ADCY2, ADCY3, ADCY4, ADCY5, ADCY6, ADCY7, ADCY8, ADCY9).
  ADCY1 group is linked to PRKACB/PRKACA via 3',5'-Cyclic AMP.
  AURKA activates CPEB3 group (CPEB3, CPEB2, CPEB4, CPEB1) by phosphorylation.
  HSP90AB1/HSP90AA1 activates MOS.
  MOS activates MAP2K1 by phosphorylation.
  MAP2K1 activates MAPK3/MAPK1 by phosphorylation.
  MAPK3/MAPK1 activates RPS6KA6 group (RPS6KA6, RPS6KA2, RPS6KA3, RPS6KA1) by phosphorylation.
  RPS6KA6 group activates BUB1 by phosphorylation.
  RPS6KA6 group inhibits PKMYT1 by phosphorylation.
  PKMYT1 inhibits CDK1 by phosphorylation.
  BUB1 acts indirectly on MAD1L1 group (MAD1L1, MAD2L2, 100667589 [MAD2], 100668722 [MAD2]).
  MAD1L1 group inhibits FZR1.
  FZR1 acts indirectly on ANAPC1 group (ANAPC1, ANAPC2, CDC27, ANAPC5, CDC16, ANAPC7, CDC23, ANAPC10, ANAPC11, CDC26, ANAPC13, ANAPC15, ANAPC16).
  PLK1 activates CDC25B/CDC25C/CDC25A by phosphorylation.
  CDC25B/CDC25C/CDC25A activates CDK1 by dephosphorylation.
  INS activates IGF1R.
  IGF1R acts indirectly on PIK3CA group and KRAS.
  PIK3CA group is linked to AKT3/AKT1/AKT2 via Phosphatidylinositol-3,4,5-trisphosphate/1-Phosphatidyl-1D-myo-inositol 3,4-bisphosphate.
  AKT3/AKT1/AKT2 activates PDE3B by phosphorylation.
  KRAS activates BRAF/RAF1/ARAF.
  IGF1 activates IGF1R.
  CCNB1 binds CDK1.

## Genes
  ADCY6 (100653532): adenylate cyclase type 6 isoform X1 [K08046; EC 4.6.1.1]
  PIK3R1 (100653731): phosphatidylinositol 3-kinase regulatory subunit alpha isoform X1 [K02649]
  ADCY7 (100653771): adenylate cyclase type 7 isoform X1 [K08047; EC 4.6.1.1]
  MOS (100653879): proto-oncogene serine/threonine-protein kinase mos [K04367; EC 2.7.11.1]
  ANAPC7 (100654071): LOW QUALITY PROTEIN: anaphase-promoting complex subunit 7 [K03354]
  RPS6KA6 (100654322): ribosomal protein S6 kinase alpha-6 isoform X1 [K04373; EC 2.7.11.1]
  CCNB1 (100654684): G2/mitotic-specific cyclin-B1 [K05868]
  MAPK9 (100654943): mitogen-activated protein kinase 9 isoform X1 [K04440; EC 2.7.11.24]
  CCNA2 (100654979): cyclin-A2 [K06627]
  IGF1R (100655087): insulin-like growth factor 1 receptor [K05087; EC 2.7.10.1]
  KIF22 (100655677): kinesin-like protein KIF22 isoform X4 [K10403]
  CPEB3 (100655725): cytoplasmic polyadenylation element-binding protein 3 isoform X1 [K02602]
  RAF1 (100655727): RAF proto-oncogene serine/threonine-protein kinase isoform X1 [K04366; EC 2.7.11.1]
  HSP90AB1 (100656361): heat shock protein HSP 90-beta [K04079]
  ANAPC2 (100656382): anaphase-promoting complex subunit 2 isoform X1 [K03349]
  MAPK13 (100656926): mitogen-activated protein kinase 13 [K04441; EC 2.7.11.24]
  PRKACB (100656966): cAMP-dependent protein kinase catalytic subunit beta isoform X1 [K04345; EC 2.7.11.11]
  PKMYT1 (100657179): membrane-associated tyrosine- and threonine-specific cdc2-inhibitory kinase isoform X1 [K06633; EC 2.7.11.1]
  AKT3 (100657536): RAC-gamma serine/threonine-protein kinase isoform X2 [K04456; EC 2.7.11.1]
  PIK3CA (100657948): phosphatidylinositol 4,5-bisphosphate 3-kinase catalytic subunit alpha isoform [K00922; EC 2.7.1.153]
  PGR (100658131): LOW QUALITY PROTEIN: progesterone receptor [K08556]
  MAPK3 (100658240): mitogen-activated protein kinase 3 [K04371; EC 2.7.11.24]
  PIK3CB (100658340): phosphatidylinositol 4,5-bisphosphate 3-kinase catalytic subunit beta isoform isoform X1 [K00922; EC 2.7.1.153]
  SPDYC (100658431): speedy protein C [K08694]
  RPS6KA2 (100658801): ribosomal protein S6 kinase alpha-2 isoform X1 [K04373; EC 2.7.11.1]
  CCNB2 (100659655): G2/mitotic-specific cyclin-B2 [K21770]
  CPEB2 (100659712): LOW QUALITY PROTEIN: cytoplasmic polyadenylation element-binding protein 2 [K02602]
  CDC26 (100659806): anaphase-promoting complex subunit CDC26 [K03359]
  RPS6KA3 (100659843): ribosomal protein S6 kinase alpha-3 [K04373; EC 2.7.11.1]
  CDC25A (100659991): M-phase inducer phosphatase 1 isoform X1 [K06645; EC 3.1.3.48]
  CDC27 (100660117): LOW QUALITY PROTEIN: cell division cycle protein 27 homolog [K03350]
  BUB1 (100660153): mitotic checkpoint serine/threonine-protein kinase BUB1 isoform X1 [K02178; EC 2.7.11.1]
  AKT1 (100660187): RAC-alpha serine/threonine-protein kinase [K04456; EC 2.7.11.1]
  SPDYA (100660485): speedy protein A [K08694]
  PDE3B (100660871): LOW QUALITY PROTEIN: cGMP-inhibited 3',5'-cyclic phosphodiesterase B [K13296; EC 3.1.4.17]
  MAPK12 (100661039): mitogen-activated protein kinase 12 isoform X1 [K04441; EC 2.7.11.24]
  INS (100661112): insulin [K04526]
  ANAPC16 (100661424): anaphase-promoting complex subunit 16 [K25229]
  KRAS (100661512): GTPase KRas isoform X2 [K07827]
  ADCY8 (100661616): adenylate cyclase type 8 [K08048; EC 4.6.1.1]
  MAD2L2 (100661726): mitotic spindle assembly checkpoint protein MAD2B isoform X1 [K13728]
  100662224: speedy [K08694]
  AKT2 (100663184): RAC-beta serine/threonine-protein kinase isoform X1 [K04456; EC 2.7.11.1]
  CDC16 (100663426): cell division cycle protein 16 homolog [K03353]
  ADCY9 (100663448): LOW QUALITY PROTEIN: adenylate cyclase type 9 [K08049; EC 4.6.1.1]
  BRAF (100664119): serine/threonine-protein kinase B-raf [K04365; EC 2.7.11.1]
  STK10 (100664614): serine/threonine-protein kinase 10 [K08837; EC 2.7.11.1]
  CDC25B (100664658): M-phase inducer phosphatase 2 [K05866; EC 3.1.3.48]
  IGF1 (100664710): insulin-like growth factor I isoform X1 [K05459]
  PIK3R2 (100665045): phosphatidylinositol 3-kinase regulatory subunit beta [K02649]
  MAPK1 (100665157): mitogen-activated protein kinase 1 [K04371; EC 2.7.11.24]
  AURKA (100665161): aurora kinase A [K11481; EC 2.7.11.1]
  PIK3CD (100666266): phosphatidylinositol 4,5-bisphosphate 3-kinase catalytic subunit delta isoform [K00922; EC 2.7.1.153]
  GNAI1 (100666344): guanine nucleotide-binding protein G(i) subunit alpha-1 [K04630]
  CCNA1 (100667107): cyclin-A1 [K06627]
  100667589: mitotic spindle assembly checkpoint protein MAD2A-like [K02537]
  MAP2K1 (100667623): dual specificity mitogen-activated protein kinase kinase 1 [K04368; EC 2.7.12.2]
  CPEB4 (100667643): cytoplasmic polyadenylation element-binding protein 4 isoform X1 [K02602]
  100667931: speedy [K08694]
  GNAI3 (100667957): LOW QUALITY PROTEIN: guanine nucleotide-binding protein G(k) subunit alpha [K04630]
  CPEB1 (100667978): cytoplasmic polyadenylation element-binding protein 1 isoform X1 [K02602]
  CDK2 (100668134): cyclin-dependent kinase 2 isoform X2 [K02206; EC 2.7.11.22]
  ANAPC10 (100668375): anaphase-promoting complex subunit 10 isoform X1 [K03357]
  CDK1 (100668529): cyclin-dependent kinase 1 isoform X1 [K02087; EC 2.7.11.22, 2.7.11.23]
  100668722: mitotic spindle assembly checkpoint protein MAD2A isoform X1 [K02537]
  ANAPC13 (100669891): anaphase-promoting complex subunit 13 [K12456]
  GNAI2 (100670234): guanine nucleotide-binding protein G(i) subunit alpha-2 [K04630]
  ADCY5 (100670244): LOW QUALITY PROTEIN: adenylate cyclase type 5 [K08045; EC 4.6.1.1]
  CDC23 (100670672): cell division cycle protein 23 homolog [K03355]
  CDC25C (100670954): M-phase inducer phosphatase 3 [K05867; EC 3.1.3.48]
  ADCY1 (100671072): adenylate cyclase type 1 [K08041; EC 4.6.1.1]
  ARAF (100671404): serine/threonine-protein kinase A-Raf isoform X3 [K08845; EC 2.7.11.1]
  MAPK14 (100673331): mitogen-activated protein kinase 14 isoform X1 [K04441; EC 2.7.11.24]
  MAPK10 (100673395): mitogen-activated protein kinase 10 isoform X1 [K04440; EC 2.7.11.24]
  CCNB3 (100673511): G2/mitotic-specific cyclin-B3 [K21771]
  ADCY2 (100673570): LOW QUALITY PROTEIN: adenylate cyclase type 2 [K08042; EC 4.6.1.1]
  MAPK8 (100674229): mitogen-activated protein kinase 8 isoform X1 [K04440; EC 2.7.11.24]
  PRKACA (100674245): cAMP-dependent protein kinase catalytic subunit alpha [K04345; EC 2.7.11.11]
  ADCY3 (100674724): adenylate cyclase type 3 [K08043; EC 4.6.1.1]
  ANAPC11 (100674745): anaphase-promoting complex subunit 11 [K03358]
  ANAPC15 (100674848): anaphase-promoting complex subunit 15 isoform X2 [K25228]
  MAD1L1 (100675028): mitotic spindle assembly checkpoint protein MAD1 isoform X3 [K06679]
  PLK1 (100675411): serine/threonine-protein kinase PLK1 [K06631; EC 2.7.11.21]
  PIK3R3 (100675496): phosphatidylinositol 3-kinase regulatory subunit gamma [K02649]
  ADCY4 (100675525): adenylate cyclase type 4 [K08044; EC 4.6.1.1]
  RPS6KA1 (100676062): LOW QUALITY PROTEIN: ribosomal protein S6 kinase alpha-1 [K04373; EC 2.7.11.1]
  HSP90AA1 (100676217): LOW QUALITY PROTEIN: heat shock protein HSP 90-alpha [K04079]
  ANAPC1 (100676448): anaphase-promoting complex subunit 1 isoform X1 [K03348]
  ANAPC5 (100677309): anaphase-promoting complex subunit 5 [K03352]
  FZR1 (100677598): fizzy-related protein homolog [K03364]

## Compounds on the reference map, across all species
Progesterone; 3',5'-Cyclic AMP; Phosphatidylinositol-3,4,5-trisphosphate; 1-Phosphatidyl-1D-myo-inositol 3,4-bisphosphate

The pathway described above: Progesterone-mediated oocyte maturation - Loxodonta africana (African savanna elephant)
KEGG pathway lav04914
Class: Organismal Systems > Endocrine system

Xenopus oocytes are naturally arrested at G2 of meiosis I. Exposure to either insulin/IGF-1 or the steroid hormone progesterone breaks this arrest and induces resumption of the two meiotic division cycles and maturation of the oocyte into a mature, fertilizable egg. This process is termed oocyte maturation. The transition is accompanied by an increase in maturation promoting factor (MPF or Cdc2/cyclin B) which precedes germinal vesicle breakdown (GVBD). Most reports point towards the Mos-MEK1-ERK2 pathway [where ERK is an extracellular signal-related protein kinase, MEK is a MAPK/ERK kinase and Mos is a p42(MAPK) activator] and the polo-like kinase/CDC25 pathway as responsible for the activation of MPF in meiosis, most likely triggered by a decrease in cAMP.

## Related pathways
  MAPK signaling pathway; Cell cycle
